Glycogen biosynthesis in Legionella busanensis

Class: Glycan biosynthesis. Proteins placed by automatic annotation (unreviewed entries).

Other members. Genes: glgB (NCTC13316_00453, A0A378JQH0)
